L-cysteine biosynthesis in Solitalea koreensis

Class: Amino-acid biosynthesis. Proteins placed by automatic annotation (unreviewed entries).

Sub-pathway: L-cysteine from L-serine
Step 2 of 2: cysteine synthase (EC 2.5.1.47). Genes: SAMN06265350_102210 (A0A521BHZ8)
  O-acetyl-L-serine + hydrogen sulfide = L-cysteine + acetate [RHEA:14829]
